# RNA processing > organelle machinery > RNA modification > C-to-U RNA editing

Organism: Anthoceros agrestis
Source: MapMan bin assignment (PLAZA 5.0)

RNA processing > organelle machinery > RNA modification > C-to-U RNA editing > RNA editing factor (ORRM) (2):
AagrBONN_evm.TU.Sc2ySwM_117.1827, AagrBONN_evm.TU.Sc2ySwM_117.3048

RNA processing > organelle machinery > RNA modification > C-to-U RNA editing > RNA editing factor (OZ) (2):
- AagrBONN_evm.TU.Sc2ySwM_117.1075
- AagrBONN_evm.TU.Sc2ySwM_344.205

RNA processing > organelle machinery > RNA modification > C-to-U RNA editing > PPR-type RNA editing factor activities (3):
AagrBONN_evm.TU.Sc2ySwM_368.2116, AagrBONN_evm.TU.Sc2ySwM_344.1953, AagrBONN_evm.TU.Sc2ySwM_117.2521

RNA processing > organelle machinery > RNA modification > C-to-U RNA editing > RNA editing co-factor (WTG1) (1):
- AagrBONN_evm.TU.Sc2ySwM_369.443

Identifier: 16.11.3.3
Parent bin: RNA processing > organelle machinery > RNA modification
Child terms with annotated genes: RNA processing > organelle machinery > RNA modification > C-to-U RNA editing > RNA editing factor (ORRM) (2); RNA processing > organelle machinery > RNA modification > C-to-U RNA editing > RNA editing factor (OZ) (2); RNA processing > organelle machinery > RNA modification > C-to-U RNA editing > PPR-type RNA editing factor activities (3); RNA processing > organelle machinery > RNA modification > C-to-U RNA editing > RNA editing co-factor (WTG1) (1)
